Isopentenyl diphosphate biosynthesis via DXP pathway in Mucilaginibacter aquatilis

Class: Isoprenoid biosynthesis. Proteins placed by automatic annotation (unreviewed entries).

Sub-pathway: isopentenyl diphosphate from 1-deoxy-D-xylulose 5-phosphate
Step 1 of 6: 1-deoxy-D-xylulose-5-phosphate reductoisomerase (EC 1.1.1.267). Genes: dxr (GO816_17335, A0A6I4IC91)
  2-C-methyl-D-erythritol 4-phosphate + NADP(+) = 1-deoxy-D-xylulose 5-phosphate + NADPH + H(+) [RHEA:13717]
Step 2 of 6: 2-C-methyl-D-erythritol 4-phosphate cytidylyltransferase (EC 2.7.7.60). Genes: ispD (GO816_00400, A0A6I4I7Y8)
  2-C-methyl-D-erythritol 4-phosphate + CTP + H(+) = 4-CDP-2-C-methyl-D-erythritol + diphosphate [RHEA:13429]
Step 3 of 6: 4-(cytidine 5'-diphospho)-2-C-methyl-D-erythritol kinase (EC 2.7.1.148). Genes: ispE (GO816_09345, A0A6I4IQK7)
  4-CDP-2-C-methyl-D-erythritol + ATP = 4-CDP-2-C-methyl-D-erythritol 2-phosphate + ADP + H(+) [RHEA:18437]
Step 4 of 6: 2-C-methyl-D-erythritol 2,4-cyclodiphosphate synthase (EC 4.6.1.12). Genes: ispF (GO816_14920, A0A6I4IBS1)
  4-CDP-2-C-methyl-D-erythritol 2-phosphate = 2-C-methyl-D-erythritol 2,4-cyclic diphosphate + CMP [RHEA:23864]
Step 5 of 6: (E)-4-hydroxy-3-methylbut-2-enyl-diphosphate synthase (flavodoxin) (EC 1.17.7.3); (E)-4-hydroxy-3-methylbut-2-enyl-diphosphate synthase (ferredoxin) (EC 1.17.7.1). Genes: ispG (GO816_03500, A0A6I4I530)
  (2E)-4-hydroxy-3-methylbut-2-enyl diphosphate + oxidized [flavodoxin] + H2O + 2 H(+) = 2-C-methyl-D-erythritol 2,4-cyclic diphosphate + reduced [flavodoxin] [RHEA:43604]
  (2E)-4-hydroxy-3-methylbut-2-enyl diphosphate + 2 oxidized [2Fe-2S]-[ferredoxin] + H2O = 2-C-methyl-D-erythritol 2,4-cyclic diphosphate + 2 reduced [2Fe-2S]-[ferredoxin] + H(+) [RHEA:26119]
Step 6 of 6: 4-hydroxy-3-methylbut-2-enyl diphosphate reductase (EC 1.17.7.4). Genes: ispH (GO816_13820, A0A6I4IEJ0)
  dimethylallyl diphosphate + 2 oxidized [2Fe-2S]-[ferredoxin] + H2O = (2E)-4-hydroxy-3-methylbut-2-enyl diphosphate + 2 reduced [2Fe-2S]-[ferredoxin] + 2 H(+) [RHEA:24825]
  isopentenyl diphosphate + 2 oxidized [2Fe-2S]-[ferredoxin] + H2O = (2E)-4-hydroxy-3-methylbut-2-enyl diphosphate + 2 reduced [2Fe-2S]-[ferredoxin] + 2 H(+) [RHEA:24488]
